A KEGG organism pathway
Organism: Corynebacterium anserum (Prokaryotes > Bacteria > Actinomycetota > Corynebacterium)
The steps and any description are KEGG's general ones. This genome's genes are matched to them by orthology.

Interactions and regulation (reference wiring, genes placed by orthology):
Sulfate/Thiosulfate is linked to the complex of cysA + GP473_01515 [cysW] + cysT (relation type not given).
Orthophosphate is linked to the complex of GP473_01815 [pstB] + pstA + pstC + pstS (relation type not given).
Lipopolysaccharide is linked to the complex of GP473_09020 [wzt] + GP473_09015 [wzm] (relation type not given).
L-Glutamate is linked to the complex of GP473_05155 [gluA] + GP473_05170 [gluD] + GP473_05165 [gluC] + GP473_05160 [gluB] (relation type not given).
Maltose/Maltodextrin is linked to ugpC (relation type not given).
Galactose oligosaccharide/Cyclomaltodextrin/Maltodextrin is linked to ugpC (relation type not given).
Melibiose/Raffinose/Isomaltotriose is linked to ugpC (relation type not given).
Mannitol/D-Sorbitol is linked to ugpC (relation type not given).
D-Methionine is linked to the complex of GP473_07515 [metN] + GP473_07520 [metI] + GP473_07510 [metQ] (relation type not given).
Sucrose/Maltose/alpha,alpha-Trehalose is linked to ugpC (relation type not given).
Oligopeptide is linked to the complex of GP473_02565 [oppF] + GP473_02560 [oppC] + GP473_02555 [oppB] + GP473_02550 [oppA] (relation type not given).
alpha,alpha-Trehalose/Maltose is linked to the complex of GP473_07265 [thuG] + GP473_07260 [thuF] + GP473_07255 [thuE] (relation type not given).
Cellobiose is linked to ugpC (relation type not given).
alpha-1,5-L-Arabinobiose/alpha-1,5-L-Arabinotriose/alpha-1,5-L-Arabinotetraose is linked to ugpC (relation type not given).
Chitobiose is linked to ugpC (relation type not given).
Manganese is linked to the complex of GP473_06625 [mntA] + GP473_06630 [mntB] + GP473_06620 [mntC] (relation type not given).
Coelichelin/Fe-enterobactin is linked to the complex of GP473_00250 [fagD]/GP473_07885 [fagD] + GP473_07835 [fepD] + GP473_07845 [fepC] + GP473_07840 [fepG] (relation type not given).
D-Glucose/D-Mannose is linked to ugpC (relation type not given).
Biotin is linked to the complex of GP473_05200 [bioN] + GP473_05195 [bioM] + GP473_05190 [bioY] (relation type not given).
Biotin is linked to the complex of GP473_07485 [ecfT] + GP473_05190 [bioY] (relation type not given).

Genes:
cysT (GP473_01510): sulfate ABC transporter permease subunit CysT [K02046]
GP473_01515: sulfate ABC transporter permease subunit [K02047]
cysA (GP473_01520): sulfate ABC transporter ATP-binding protein [K02045; EC 7.3.2.3]
ugpC (GP473_07250): sn-glycerol-3-phosphate ABC transporter ATP-binding protein UgpC [K10112; EC 7.5.2.-]
GP473_07255: extracellular solute-binding protein [K10236]
GP473_07260: ABC transporter permease subunit [K10237]
GP473_07265: ABC transporter permease subunit [K10238]
pstS (GP473_01800): phosphate ABC transporter substrate-binding protein PstS [K02040]
pstC (GP473_01805): phosphate ABC transporter permease subunit PstC [K02037]
pstA (GP473_01810): phosphate ABC transporter permease PstA [K02038]
GP473_01815: phosphate ABC transporter ATP-binding protein [K02036; EC 7.3.2.1]
GP473_05160: transporter substrate-binding domain-containing protein [K10005]
GP473_05165: ABC transporter permease subunit [K10006]
GP473_05170: ABC transporter permease subunit [K10007]
GP473_05155: ATP-binding cassette domain-containing protein [K10008; EC 7.4.2.1]
GP473_07510: methionine ABC transporter substrate-binding protein [K02073]
GP473_07520: ABC transporter permease subunit [K02072]
GP473_07515: ATP-binding cassette domain-containing protein [K02071]
GP473_02550: ABC transporter substrate-binding protein [K15580]
GP473_02555: ABC transporter permease subunit [K15581]
GP473_02560: ABC transporter permease subunit [K15582]
GP473_02565: dipeptide ABC transporter ATP-binding protein [K10823]
GP473_00250: ABC transporter substrate-binding protein [K25286]
GP473_07885: ABC transporter substrate-binding protein [K25286]
GP473_07835: iron chelate uptake ABC transporter family permease subunit [K23186]
GP473_07840: iron chelate uptake ABC transporter family permease subunit [K23187]
GP473_07845: ATP-binding cassette domain-containing protein [K23188; EC 7.2.2.17, 7.2.2.-]
GP473_06620: zinc ABC transporter solute-binding protein [K11601]
GP473_06630: hypothetical protein [K11602]
GP473_06625: ATP-binding cassette domain-containing protein [K11603; EC 7.2.2.5]
GP473_05190: biotin transporter BioY [K03523]
GP473_05200: energy-coupling factor transporter transmembrane protein EcfT [K16783]
GP473_05195: ATP-binding cassette domain-containing protein [K16784; EC 7.6.2.-]
GP473_07485: energy-coupling factor transporter transmembrane protein EcfT [K16785]
GP473_09015: ABC transporter permease [K09690]
GP473_09020: ATP-binding cassette domain-containing protein [K09691; EC 7.5.2.14]
GP473_02190: FtsX-like permease family protein [K09811]
ftsE (GP473_02185): cell division ATP-binding protein FtsE [K09812]
GP473_07755: ATP-binding cassette domain-containing protein [K16012]
GP473_07760: ATP-binding cassette domain-containing protein [K16013]

Name of this pathway: ABC transporters - Corynebacterium anserum
KEGG pathway cans02010
Class: Environmental Information Processing > Membrane transport
